Organism: Salirhabdus euzebyi. Proteins placed by automatic annotation (unreviewed entries).

Sub-pathway: L-seryl-tRNA(Sec) from L-serine and tRNA(Sec)
Step 1 of 1: serine--tRNA ligase (EC 6.1.1.11). Genes: serS (HNQ94_002891, A0A841Q775)
  tRNA(Sec) + L-serine + ATP = L-seryl-tRNA(Sec) + AMP + diphosphate + H(+) [RHEA:42580]
  tRNA(Ser) + L-serine + ATP = L-seryl-tRNA(Ser) + AMP + diphosphate + H(+) [RHEA:12292]

Sub-pathway: selenocysteinyl-tRNA(Sec) from L-seryl-tRNA(Sec) (bacterial route)
Step 1 of 1: L-seryl-tRNA(Sec) selenium transferase (EC 2.9.1.1). Genes: selA (HNQ94_001257, A0A841PZH5)
  L-seryl-tRNA(Sec) + selenophosphate + H(+) = L-selenocysteinyl-tRNA(Sec) + phosphate [RHEA:22728]

Pathway: selenocysteinyl-tRNA(Sec) biosynthesis (aminoacyl-trna biosynthesis) in Salirhabdus euzebyi.
